Glycolysis in Biomaibacter acetigenes

Class: Carbohydrate degradation. Proteins placed by automatic annotation (unreviewed entries).

Sub-pathway: D-glyceraldehyde 3-phosphate and glycerone phosphate from D-glucose
Step 2 of 4: glucose-6-phosphate isomerase (EC 5.3.1.9). Genes: D2962_03500 (A0A3G2R369)
  alpha-D-glucose 6-phosphate = beta-D-fructose 6-phosphate [RHEA:11816]
Step 3 of 4: diphosphate--fructose-6-phosphate 1-phosphotransferase (EC 2.7.1.90). Genes: pfp (D2962_03905, A0A3G2R393)
  beta-D-fructose 6-phosphate + diphosphate = beta-D-fructose 1,6-bisphosphate + phosphate + H(+) [RHEA:13613]
Step 3 of 4: 6-phosphofructokinase (EC 2.7.1.11). Genes: pfkA (D2962_05680, A0A3G2R453), pfkA (D2962_16740, A0A3G2R905)
  beta-D-fructose 6-phosphate + ATP = beta-D-fructose 1,6-bisphosphate + ADP + H(+) [RHEA:16109]

Sub-pathway: D-glyceraldehyde 3-phosphate from glycerone phosphate
Step 1 of 1: triose-phosphate isomerase (EC 5.3.1.1). Genes: tpiA (D2962_12110, A0A3G2RA42)
  D-glyceraldehyde 3-phosphate = dihydroxyacetone phosphate [RHEA:18585]

Sub-pathway: pyruvate from D-glyceraldehyde 3-phosphate
Step 2 of 5: phosphoglycerate kinase (EC 2.7.2.3). Genes: pgk (D2962_12115, A0A3G2R6Q8)
  (2R)-3-phosphoglycerate + ATP = (2R)-3-phospho-glyceroyl phosphate + ADP [RHEA:14801]
Step 4 of 5: phosphopyruvate hydratase (EC 4.2.1.11). Genes: eno (D2962_12100, A0A3G2R772)
  (2R)-2-phosphoglycerate = phosphoenolpyruvate + H2O [RHEA:10164]
